Pantoea ananatis R100
=====================

Carbohydrate-active enzymes of this genome, by CAZy family (locus or protein name [GenBank protein]).
Taxonomy ID: 553
Lineage: cellular organisms; Bacteria; Pseudomonadati; Pseudomonadota; Gammaproteobacteria; Enterobacterales; Erwiniaceae; Pantoea
Glycoside Hydrolases (GH) in 56 proteins; GlycosylTransferases (GT) in 55 proteins; Polysaccharide Lyases (PL) in 1 proteins; Carbohydrate Esterases (CE) in 3 proteins; Carbohydrate-Binding Modules (CBM) in 8 proteins

GH1
  AW734_04555 [AMB74044.1]
  AW734_20655 [AMB77007.1]
  AW734_21075 [AMB77243.1]
  AW734_09165 [AMB74883.1]
  AW734_11795 [AMB75368.1]
GH2
  AW734_06020 (LacZ) [AMB74302.1]
  AW734_12745 [AMB75543.1]
GH3
  AW734_12100 [AMB75427.1]
  AW734_10830 [AMB75187.1]
  AW734_14490 [AMB75875.1]
GH4
  AW734_20900 [AMB77050.1]
  AW734_15640 [AMB76091.1]
GH8
  AW734_04930 [AMB74115.1]
GH10
  AW734_06235 [AMB77109.1]
GH13
  AW734_13475 [AMB75679.1]
  AW734_16175 [AMB76189.1]
  AW734_02920 [AMB73740.1]
GH15
  AW734_10795 [AMB75180.1]
  AW734_22010 [AMB77493.1]
GH20
  AW734_06705 [AMB74427.1]
GH23
  AW734_00030 (MltC) [AMB73210.1]
  AW734_12355 [AMB75471.1]
  AW734_07720 [AMB74611.1]
  AW734_19285 [AMB76765.1]
GH23+CBM50+CBM50
  AW734_08640 (MltD) [AMB74781.1]
GH24
  AW734_01525 [AMB73486.1]
  AW734_08995 [AMB74849.1]
GH28
  AW734_05985 [AMB74295.1]
  AW734_10025 [AMB75046.1]
GH31
  AW734_01930 [AMB73564.1]
  AW734_00990 [AMB73388.1]
GH32
  AW734_06040 [AMB74306.1]
GH33
  AW734_22230 [AMB77457.1]
GH37
  AW734_12395 (TreA) [AMB75479.1]
  AW734_00115 (TreF) [AMB73227.1]
GH38
  AW734_16435 [AMB76236.1]
GH43
  AW734_08180 [AMB74699.1]
GH51
  AW734_17765 [AMB76485.1]
GH73
  AW734_11975 (FlgJ) [AMB75403.1]
GH77
  AW734_02945 (MalQ) [AMB73744.1]
  AW734_14315 (MalQ) [AMB75842.1]
GH102
  AW734_20465 (MltA) [AMB76977.1]
GH103
  AW734_20085 [AMB76906.1]
GH105
  AW734_07375 [AMB74547.1]
GH127
  AW734_18935 [AMB76698.1]
GH140
  AW734_09930 [AMB75027.1]
GH186
  AW734_11810 (MdoG) [AMB77153.1]
  AW734_17890 (MdoD) [AMB76507.1]
  AW734_01825 [AMB73544.1]
GHnc
  AW734_00475 [AMB73293.1]
  AW734_00510 [AMB73300.1]
  AW734_12050 [AMB75418.1]
GT1
  AW734_21370 [AMB77299.1]
  AW734_08250 [AMB74712.1]
GT2
  AW734_11490 [AMB75312.1]
  AW734_06270 [AMB74350.1]
  AW734_04910 [AMB74111.1]
  AW734_17280 [AMB76394.1]
  AW734_22105 [AMB77434.1]
  AW734_03995 (fragment) [AMB73939.1]
  AW734_17195 [AMB76377.1]
  AW734_16130 [AMB76180.1]
  AW734_06260 [AMB74348.1]
  AW734_17210 [AMB76380.1]
  AW734_04015 [AMB73943.1]
  AW734_11815 [AMB75371.1]
  AW734_16135 [AMB76181.1]
  AW734_17285 [AMB77192.1]
GT4
  AW734_17275 [AMB76393.1]
  AW734_04005 [AMB73941.1]
  AW734_03980 [AMB73936.1]
  AW734_17260 [AMB76390.1]
  AW734_17190 [AMB76376.1]
  AW734_03965 [AMB73934.1]
GT5
  AW734_02990 (GlgA) [AMB73753.1]
GT8
  AW734_16905 [AMB76323.1]
GT9
  AW734_03955 [AMB73932.1]
  AW734_12210 [AMB75447.1]
  AW734_03970 [AMB73935.1]
  AW734_03990 [AMB73938.1]
  AW734_04000 [AMB73940.1]
  AW734_03950 [AMB73931.1]
GT19
  AW734_08510 (LpxB) [AMB74761.1]
GT20
  AW734_12865 [AMB75566.1]
  AW734_15920 [AMB76143.1]
GT26
  AW734_05055 [AMB74139.1]
GT28
  AW734_08080 (MurG) [AMB74679.1]
GT30
  AW734_04010 [AMB73942.1]
GT35
  AW734_14320 [AMB75843.1]
  AW734_02950 [AMB73745.1]
  AW734_02985 [AMB73752.1]
GT51
  AW734_19180 [AMB76744.1]
  AW734_08355 (MrcB) [AMB74732.1]
  AW734_02860 (MrcA) [AMB73728.1]
  AW734_06425 (MtgA) [AMB74377.1]
GT56
  AW734_05045 [AMB74137.1]
GT81
  AW734_16310 [AMB76214.1]
GT83
  AW734_22090 (ArnT) [AMB77431.1]
GT112
  AW734_00725 [AMB73342.1]
GT119
  AW734_10160 [AMB77141.1]
  AW734_08075 [AMB74678.1]
GT120
  AW734_05050 [AMB74138.1]
GT121
  AW734_03960 [AMB73933.1]
GT122
  AW734_17205 [AMB76379.1]
  AW734_17290 [AMB76395.1]
GTnc
  AW734_17200 [AMB76378.1]
  AW734_14525 [AMB75882.1]
PL38
  AW734_08420 [AMB74744.1]
CE4
  AW734_08725 [AMB74797.1]
CE9
  AW734_10305 (NagA) [AMB75092.1]
CE11
  AW734_08110 (LpxC) [AMB74685.1]
CBM48+GH13
  AW734_03005 [AMB73755.1]
  AW734_13470 [AMB75678.1]
  AW734_13480 [AMB75680.1]
  AW734_03000 [AMB77087.1]
CBM50
  AW734_20170 [AMB76922.1]
  AW734_15730 [AMB76108.1]
CBM50+CBM50
  AW734_02160 [AMB73607.1]